A KEGG organism pathway
Organism: Arvicanthis niloticus (African grass rat) (Eukaryotes > Animals > Mammals > Rodents)
Projected from a reference pathway through KEGG orthologs, so not all of it need apply to this organism.

[Interactions and regulation (reference wiring, genes placed by orthology)]
Key: -> activation, -| inhibition, => induced expression, =| repressed expression, --- binding, -+- dissociation, ..> indirect effect, -/- lost interaction, ... state change.
L-Leucine -| Sesn2
Sesn2 -| Mios group (Mios, Seh1l, Wdr24, Wdr59, Sec13)
Mios group -| Depdc5/Nprl2/Nprl3
Depdc5/Nprl2/Nprl3 -| Rragb/Rraga
Rragb/Rraga --- Rragc/Rragd
L-Arginine -| Castor1
Castor1 -| Mios group
Castor1 --- Castor2
Slc7a5 --- Slc3a2
AMP -> Prkaa2/Prkaa1
Prkaa2/Prkaa1 -> the complex of Tsc1/Tsc2 + Tbc1d7 (phosphorylation)
Prkaa2/Prkaa1 -| Mtor (phosphorylation)
the complex of Tsc1/Tsc2 + Tbc1d7 -| Rheb/117694570 [RHEB]/117694603 [RHEB]
Rheb/117694570 [RHEB]/117694603 [RHEB] -> Mtor
Mtor --- Mlst8; Telo2; Rptor; Tti1
Mtor -> Clip1; Grb10; Lpin2/Lpin3/Lpin1; Rps6kb1/Rps6kb2 (phosphorylation)
Mtor -| Ulk1/Ulk2; Eif4ebp1 (phosphorylation)
Telo2 --- Tti1
Eif4ebp1 -| Eif4e/Eif4e1b/Eif4e2
Rps6kb1/Rps6kb2 -> Eif4b; Rps6 (phosphorylation)
the complex of Stk11 + Strada/Stradb + Cab39l/Cab39 -> Prkaa2/Prkaa1 (phosphorylation)
Slc38a9 -> Lamtor1 group (Lamtor1, Lamtor2, Lamtor3, Lamtor4, Lamtor5)
Lamtor1 group -> the complex of Rragb/Rraga + Rragc/Rragd
the complex of Rragb/Rraga + Rragc/Rragd -> Mtor
Atp6v1a group (Atp6v1a, Atp6v1b1, Atp6v1b2, Atp6v1c2, Atp6v1c1, Atp6v1d, Atp6v1e1, Atp6v1e2, Atp6v1f, Atp6v1g1, Atp6v1g3, Atp6v1g2, Atp6v1h, 117707709 [ATPeV1A], 117709352 [ATPeV1F]) -> Lamtor1 group
Fnip1/Fnip2 --- Flcn
the complex of Flcn + Fnip1/Fnip2 -> the complex of Rragb/Rraga + Rragc/Rragd
Skp2 -| Rragb/Rraga (ubiquitination)
Rnf152 -| Rragb/Rraga (ubiquitination)
Wnt1 group (Wnt1, Wnt2b, Wnt2, Wnt3a, Wnt3, Wnt4, Wnt5a, Wnt5b, Wnt6, Wnt7a, Wnt7b, Wnt8a, Wnt8b, Wnt9b, Wnt9a, Wnt10a, Wnt10b, Wnt11, Wnt16) -> the complex of Fzd7 group (Fzd7, Fzd1, Fzd2, Fzd3, Fzd4, Fzd5, Fzd8, Fzd6, Fzd9, Fzd10) + Lrp5/Lrp6
the complex of Fzd7 group + Lrp5/Lrp6 -> Dvl1/Dvl2/Dvl3
Dvl1/Dvl2/Dvl3 -| Gsk3b
Gsk3b -> the complex of Tsc1/Tsc2 + Tbc1d7 (phosphorylation)
Tnf -> Tnfrsf1a
Tnfrsf1a -> Ikbkb
Ikbkb -| the complex of Tsc1/Tsc2 + Tbc1d7 (phosphorylation)
Fzd7 group --- Lrp5/Lrp6
Ddit4 -> the complex of Tsc1/Tsc2 + Tbc1d7
Deptor -| Mtor
Pten -| Phosphatidylinositol-3,4,5-trisphosphate (phosphorylation)
Phosphatidylinositol-3,4,5-trisphosphate -> Pdpk1
Pdpk1 -> Akt1/Akt2/Akt3 (phosphorylation)
Akt1/Akt2/Akt3 -> Chuk/117701914 [IKBKA]
Akt1/Akt2/Akt3 -| Akt1s1; the complex of Tsc1/Tsc2 + Tbc1d7 (phosphorylation)
Akt1s1 -| Rptor; Mtor
Chuk/117701914 [IKBKA] -> Mtor (phosphorylation)
Mtor --- Rictor
Mtor -> Rhoa/117715446 [RHOA]; Prkca/Prkcb/Prkcg; Sgk1/117701891 [SGK1]/117717336 [SGK1] (phosphorylation)
Rictor --- Mapkap1; Prr5l/Prr5
Igf1/Ins/117723507 [INS] -> Igf1r/Insr
Igf1r/Insr -> Grb2; Irs1
Grb2 -> Sos2/Sos1
Sos2/Sos1 -> Hras/Kras/Nras
Hras/Kras/Nras -> Braf/Raf1
Braf/Raf1 -> Map2k1/Map2k2 (phosphorylation)
Map2k1/Map2k2 -> Mapk3/Mapk1 (phosphorylation)
Mapk3/Mapk1 -> Rps6ka3 group (Rps6ka3, Rps6ka6, Rps6ka2, Rps6ka1) (phosphorylation)
Mapk3/Mapk1 -| the complex of Tsc1/Tsc2 + Tbc1d7 (phosphorylation)
Rps6ka3 group -| the complex of Tsc1/Tsc2 + Tbc1d7 (phosphorylation)
Irs1 -> Pik3cb group (Pik3cb, Pik3ca, Pik3cd, Pik3r3, Pik3r2, Pik3r1) (phosphorylation)
Pik3cb group -> Phosphatidylinositol-3,4,5-trisphosphate
Pik3cb group -> Mtor (phosphorylation)
Grb10 -| Igf1r/Insr
Rps6kb1/Rps6kb2 -| Irs1 (phosphorylation)

[Genes]
Wnt2b (117707808): protein Wnt-2b [K00182]
Wnt2 (117720625): protein Wnt-2 [K00182]
Wnt3a (117711043): protein Wnt-3a [K00312]
Wnt3 (117711124): proto-oncogene Wnt-3 [K00312]
Wnt4 (117708522): protein Wnt-4 [K00408]
Wnt5a (117705984): protein Wnt-5a isoform X1 [K00444]
Wnt5b (117714850): protein Wnt-5b isoform X1 [K00444]
Wnt6 (117705525): protein Wnt-6 [K00445]
Wnt7a (117715606): protein Wnt-7a [K00572]
Wnt7b (117718736): protein Wnt-7b isoform X1 [K00572]
Wnt8a (117719527): LOW QUALITY PROTEIN: protein Wnt-8a [K00714]
Wnt8b (117723524): protein Wnt-8b [K00714]
Pik3cb (117693421): phosphatidylinositol 4,5-bisphosphate 3-kinase catalytic subunit beta isoform [K00922; EC 2.7.1.153]
Pik3ca (117706649): phosphatidylinositol 4,5-bisphosphate 3-kinase catalytic subunit alpha isoform [K00922; EC 2.7.1.153]
Pik3cd (117708986): phosphatidylinositol 4,5-bisphosphate 3-kinase catalytic subunit delta isoform isoform X1 [K00922; EC 2.7.1.153]
Wnt9b (117711739): protein Wnt-9b [K01064]
Wnt9a (117711758): protein Wnt-9a [K01064]
Pten (117697279): phosphatidylinositol 3,4,5-trisphosphate 3-phosphatase and dual-specificity protein phosphatase PTEN [K01110; EC 3.1.3.16, 3.1.3.48, 3.1.3.67]
Wnt10a (117705409): protein Wnt-10a isoform X1 [K01357]
Wnt10b (117719001): protein Wnt-10b [K01357]
Wnt11 (117723911): protein Wnt-11 isoform X1 [K01384]
Wnt16 (117720614): protein Wnt-16 [K01558]
Atp6v1h (117698634): V-type proton ATPase subunit H isoform X1 [K02144]
Atp6v1h (143438653): V-type H+-transporting ATPase subunit H [K02144]
117707709: LOW QUALITY PROTEIN: V-type proton ATPase catalytic subunit A-like [K02145; EC 7.1.2.2]
Atp6v1a (117717713): V-type proton ATPase catalytic subunit A [K02145; EC 7.1.2.2]
Atp6v1b1 (117715679): V-type proton ATPase subunit B, kidney isoform [K02147]
Atp6v1b2 (117721401): V-type proton ATPase subunit B, brain isoform [K02147]
Atp6v1c2 (117716911): V-type proton ATPase subunit C 2 isoform X1 [K02148]
Atp6v1c1 (117719104): V-type proton ATPase subunit C 1 [K02148]
Atp6v1d (117697170): V-type proton ATPase subunit D [K02149]
Atp6v1d (143437064): V-type H+-transporting ATPase subunit D [K02149]
Atp6v1e1 (117715308): V-type proton ATPase subunit E 1 [K02150]
Atp6v1e2 (117717293): V-type proton ATPase subunit E 2 [K02150]
117709352: V-type proton ATPase subunit F-like [K02151]
Atp6v1f (117720644): V-type proton ATPase subunit F [K02151]
Atp6v1g1 (117709546): V-type proton ATPase subunit G 1 [K02152]
Atp6v1g3 (117716596): V-type proton ATPase subunit G 3 [K02152]
Atp6v1g2 (117724963): V-type proton ATPase subunit G 2 isoform X1 [K02152]
Fzd2 (117711178): frizzled-2 [K02235]
Fzd3 (117706086): frizzled-3 [K02329]
Dvl1 (117708963): segment polarity protein dishevelled homolog DVL-1 isoform X1 [K02353]
Dvl2 (117711752): segment polarity protein dishevelled homolog DVL-2 [K02353]
Dvl3 (117717957): segment polarity protein dishevelled homolog DVL-3 isoform X1 [K02353]
Fzd4 (117722634): frizzled-4 [K02354]
Fzd5 (117705098): frizzled-5 [K02375]
Fzd8 (117714080): frizzled-8 [K02375]
Fzd6 (117719203): frizzled-6 [K02376]
Fzd7 (117706218): frizzled-7 [K02432]
Fzd1 (117720668): frizzled-1 [K02432]
Pik3r3 (117708961): phosphatidylinositol 3-kinase regulatory subunit gamma isoform X1 [K02649]
Pik3r2 (117721973): phosphatidylinositol 3-kinase regulatory subunit beta isoform X1 [K02649]
Pik3r1 (117723761): phosphatidylinositol 3-kinase regulatory subunit alpha isoform X2 [K02649]
Prkca (117709948): protein kinase C alpha type isoform X1 [K02677; EC 2.7.11.13]
Hras (117706664): GTPase HRas isoform X1 [K02833]
Fzd9 (117698106): frizzled-9 [K02842]
Fzd10 (117698132): frizzled-10 [K02842]
Fzd10 (143437826): frizzled-10 [K02842]
Fzd9 (143437893): frizzled-9 [K02842]
Rps6 (117708970): small ribosomal subunit protein eS6 [K02991]
Lrp5 (117710726): low-density lipoprotein receptor-related protein 5 [K03068]
Lrp6 (117715360): low-density lipoprotein receptor-related protein 6 [K03068]
Gsk3b (117718295): glycogen synthase kinase-3 beta isoform X1 [K03083; EC 2.7.11.26]
Sos2 (117716781): son of sevenless homolog 2 isoform X1 [K03099]
Sos1 (117716983): son of sevenless homolog 1 isoform X1 [K03099]
Tnf (117724681): tumor necrosis factor isoform X1 [K03156]
Tnfrsf1a (117714946): tumor necrosis factor receptor superfamily member 1A [K03158]
Wnt1 (117719132): proto-oncogene Wnt-1 [K03209]
Eif4b (117718580): eukaryotic translation initiation factor 4B [K03258]
Eif4e (117706990): eukaryotic translation initiation factor 4E [K03259]
Eif4e1b (117714026): eukaryotic translation initiation factor 4E type 1B isoform X1 [K03259]
Eif4e2 (117722342): eukaryotic translation initiation factor 4E type 2 isoform X1 [K03259]
Skp2 (117724054): S-phase kinase-associated protein 2 [K03875]
Grb2 (117711195): growth factor receptor-bound protein 2 [K04364]
Braf (117721084): serine/threonine-protein kinase B-raf isoform X10 [K04365; EC 2.7.11.1]
Raf1 (117715476): RAF proto-oncogene serine/threonine-protein kinase isoform X2 [K04366; EC 2.7.11.1]
Map2k1 (117699009): dual specificity mitogen-activated protein kinase kinase 1 [K04368; EC 2.7.12.2]
Map2k1 (143439404): dual specificity mitogen-activated protein kinase kinase 1 [K04368; EC 2.7.12.2]
Map2k2 (117696143): dual specificity mitogen-activated protein kinase kinase 2 isoform X1 [K04369; EC 2.7.12.2]
Map2k2 (143435803): dual specificity mitogen-activated protein kinase kinase 2 isoform X1 [K04369; EC 2.7.12.2]
Lamtor3 (117707647): ragulator complex protein LAMTOR3 [K04370]
Mapk3 (117693439): mitogen-activated protein kinase 3 [K04371; EC 2.7.11.24]
Mapk1 (117717711): mitogen-activated protein kinase 1 [K04371; EC 2.7.11.24]
Rps6ka3 (117694159): ribosomal protein S6 kinase alpha-3 isoform X1 [K04373; EC 2.7.11.1]
Rps6ka6 (117695270): ribosomal protein S6 kinase alpha-6 isoform X1 [K04373; EC 2.7.11.1]
Rps6ka2 (117700123): ribosomal protein S6 kinase alpha-2 isoform X1 [K04373; EC 2.7.11.1]
Rps6ka1 (117709038): ribosomal protein S6 kinase alpha-1 [K04373; EC 2.7.11.1]
Rps6ka2 (143440021): ribosomal protein S6 kinase alpha-2 isoform X1 [K04373; EC 2.7.11.1]
Akt1 (117697536): RAC-alpha serine/threonine-protein kinase isoform X1 [K04456; EC 2.7.11.1]
Akt2 (117706636): RAC-beta serine/threonine-protein kinase isoform X1 [K04456; EC 2.7.11.1]
Akt3 (117721481): RAC-gamma serine/threonine-protein kinase isoform X1 [K04456; EC 2.7.11.1]
Akt1 (143436721): RAC-alpha serine/threonine-protein kinase [K04456; EC 2.7.11.1]
117701914: inhibitor of nuclear factor kappa-B kinase subunit alpha-like [K04467; EC 2.7.11.10]
Chuk (117712831): inhibitor of nuclear factor kappa-B kinase subunit alpha isoform X1 [K04467; EC 2.7.11.10]
117715446: Ras homolog gene family, member A [K04513]
Rhoa (117725075): transforming protein RhoA [K04513]
Ins (117722990): insulin [K04526]
117723507: insulin [K04526]
Insr (117697878): insulin receptor isoform X1 [K04527; EC 2.7.10.1]
Insr (143438176): insulin receptor isoform X1 [K04527; EC 2.7.10.1]
Rps6kb1 (117710017): ribosomal protein S6 kinase beta-1 isoform X1 [K04688; EC 2.7.11.1]
Rps6kb2 (117714029): ribosomal protein S6 kinase beta-2 isoform X1 [K04688; EC 2.7.11.1]
Igf1r (117715978): insulin-like growth factor 1 receptor [K05087; EC 2.7.10.1]
Igf1 (117696437): insulin-like growth factor I isoform X1 [K05459]
Igf1 (143436043): insulin-like growth factor 1 [K05459]
Pdpk1 (117710000): 3-phosphoinositide-dependent protein kinase 1 isoform X2 [K06276; EC 2.7.11.1]
Slc3a2 (117711845): 4F2 cell-surface antigen heavy chain [K06519]
Prkaa2 (117708512): 5'-AMP-activated protein kinase catalytic subunit alpha-2 isoform X1 [K07198; EC 2.7.11.31]
Prkaa1 (117723868): 5'-AMP-activated protein kinase catalytic subunit alpha-1 isoform X1 [K07198; EC 2.7.11.31]
Mtor (117709409): serine/threonine-protein kinase mTOR [K07203; EC 2.7.11.1]
Rptor (117710599): regulatory-associated protein of mTOR isoform X1 [K07204]
Eif4ebp1 (117721241): eukaryotic translation initiation factor 4E-binding protein 1 [K07205]
Tsc1 (117703026): hamartin isoform X1 [K07206]
Tsc2 (117710404): tuberin isoform X1 [K07207]
117694570: Ras homolog enriched in brain [K07208]
117694603: Ras homolog enriched in brain [K07208]
Rheb (117720863): GTP-binding protein Rheb [K07208]
Ikbkb (117721547): inhibitor of nuclear factor kappa-B kinase subunit beta isoform X3 [K07209; EC 2.7.11.10]
Stk11 (117696120): serine/threonine-protein kinase STK11 isoform X1 [K07298; EC 2.7.11.1]
Stk11 (143435862): serine/threonine-protein kinase STK11 isoform X1 [K07298; EC 2.7.11.1]
Kras (117714902): GTPase KRas isoform X1 [K07827]
Nras (117706966): GTPase NRas [K07828]
Mlst8 (117710744): target of rapamycin complex subunit LST8 [K08266]
Rictor (117723842): rapamycin-insensitive companion of mTOR isoform X1 [K08267]
Ulk2 (117710542): serine/threonine-protein kinase ULK2 isoform X1 [K08269; EC 2.7.11.1]
Ddit4 (117724117): DNA-damage-inducible transcript 4 [K08270]
Strada (117711198): STE20-related kinase adapter protein alpha isoform X1 [K08271]
Cab39l (117706099): calcium binding protein 39 [K08272]
Cab39 (117722315): calcium binding protein 39 [K08272]
Flcn (117711115): folliculin [K09594]
Clip1 (117698426): CAP-Gly domain-containing linker protein 1 isoform X1 [K10421]
Clip1 (143437777): CAP-Gly domain-containing linker protein 1 [K10421]
Telo2 (117711675): telomere length regulation protein [K11137]
Sgk1 (117700994): serine/threonine-protein kinase Sgk1 isoform X1 [K13302; EC 2.7.11.1]
117701891: serine/threonine-protein kinase Sgk1 isoform X3 [K13302; EC 2.7.11.1]
117717336: serine/threonine-protein kinase Sgk1-like [K13302; EC 2.7.11.1]
Sgk1 (143441046): serine/threonine-protein kinase Sgk1 isoform X1 [K13302; EC 2.7.11.1]
Slc7a5 (117722955): large neutral amino acids transporter small subunit 1 [K13780]
Sec13 (117715310): protein SEC13 homolog [K14004]
Seh1l (117719558): nucleoporin SEH1 isoform X2 [K14299]
Slc38a9 (117723918): neutral amino acid transporter 9 isoform X1 [K14995]
Rnf152 (117716253): E3 ubiquitin-protein ligase RNF152 [K15705; EC 2.3.2.27]
Lpin2 (117693195): phosphatidate phosphatase LPIN2 isoform X1 [K15728; EC 3.1.3.4]
Lpin3 (117703561): phosphatidate phosphatase LPIN3 [K15728; EC 3.1.3.4]
Lpin1 (117716803): phosphatidate phosphatase LPIN1 isoform X1 [K15728; EC 3.1.3.4]
Irs1 (117722352): insulin receptor substrate 1 [K16172]
Akt1s1 (117703636): proline-rich AKT1 substrate 1 isoform X1 [K16184]
Rragb (117695306): Ras-related GTP-binding protein A/B [K16185]
Rraga (117709536): Ras-related GTP-binding protein A/B [K16185]
Rragc (117709162): Ras-related GTP-binding protein C/D [K16186]
Rragd (143438449): Ras-related GTP-binding protein C/D [K16186]
Lamtor5 (117707661): ragulator complex protein LAMTOR5 [K16344]
Stradb (117705519): STE20-related kinase adapter protein beta [K17532]
Prkcb (117717067): protein kinase C beta type isoform X1 [K19662; EC 2.7.11.13]
Prkcg (117701003): protein kinase C gamma type isoform X1 [K19663; EC 2.7.11.13]
Prkcg (143440904): protein kinase C gamma type [K19663; EC 2.7.11.13]
Grb10 (117712626): growth factor receptor-bound protein 10 isoform X1 [K20064]
Sesn2 (117709092): sestrin-2 [K20394]
Tbc1d7 (117713556): TBC1 domain family member 7 [K20396]
Lamtor1 (117704970): ragulator complex protein LAMTOR1 [K20397]
Lamtor2 (117706569): ragulator complex protein LAMTOR2 [K20398]
Lamtor4 (143437981): ragulator complex protein LAMTOR4 [K20399]
Fnip1 (117711428): folliculin-interacting protein 1 [K20400]
Fnip2 (117706676): folliculin-interacting protein 2 [K20401]
Deptor (117718918): DEP domain-containing mTOR-interacting protein [K20402]
Tti1 (117702875): TELO2-interacting protein 1 [K20403]
Depdc5 (117712650): GATOR1 complex protein DEPDC5 isoform X2 [K20404]
Nprl2 (117693868): GATOR1 complex protein NPRL2 [K20405]
Nprl3 (117710605): GATOR1 complex protein NPRL3 isoform X1 [K20406]
Mios (117720801): GATOR2 complex protein MIOS [K20407]
Wdr24 (117711958): GATOR2 complex protein WDR24 [K20408]
Wdr59 (117723329): GATOR2 complex protein WDR59 isoform X5 [K20409]
Mapkap1 (117703355): target of rapamycin complex 2 subunit MAPKAP1 isoform X1 [K20410]
Prr5l (117704022): proline-rich protein 5-like isoform X1 [K20411]
Prr5 (117719190): proline-rich protein 5 isoform X1 [K20411]
Ulk1 (117697702): serine/threonine-protein kinase ULK1 isoform X1 [K21357; EC 2.7.11.1]
Ulk1 (143437542): serine/threonine-protein kinase ULK1 isoform X1 [K21357; EC 2.7.11.1]
Castor1 (117712818): cytosolic arginine sensor for mTORC1 subunit 1 [K23080]
Castor2 (143437862): cytosolic arginine sensor for mTORC1 subunit 2 [K23081]

Name of this pathway: mTOR signaling pathway - Arvicanthis niloticus (African grass rat)
KEGG pathway anu04150
Class: Environmental Information Processing > Signal transduction
